Gut microbiome atlas model msp_1727: genome-scale metabolic model of unclassified Alistipes (metagenomic species pangenome msp_1727)
An automatically built model of a metagenomic species pangenome from the Human Gut Microbiome Atlas. It has no gene rules.

The model has 1436 reactions, 1428 metabolites and 0 genes. Metabolites by compartment: cytosol 1291, boundary 136, extracellularC 1.
The model file names no subsystems; reactions are grouped by the subsystem or pathway that their identifiers have in BiGG, VMH, KEGG or MetaCyc, so a group may be only a fragment of its pathway.

Subsystems (reactions, genes):
- Reactions with no subsystem: 409, 0
- Transport: 136, 0
- Exchange and demand reactions: 128, 0
- Purine metabolism: 56, 0
- Pyrimidine metabolism: 43, 0
- Fatty acid biosynthesis: 43, 0
- Glycine, serine and threonine metabolism: 20, 0
- Arginine and proline metabolism: 20, 0
- Aminoacyl-tRNA biosynthesis: 18, 0
- Glycolysis / Gluconeogenesis: 17, 0
- Amino sugar and nucleotide sugar metabolism: 17, 0
- Cysteine and methionine metabolism: 16, 0
- Galactose metabolism: 16, 0
- Alanine, aspartate and glutamate metabolism: 15, 0
- Terpenoid backbone biosynthesis: 15, 0
- Starch and sucrose metabolism: 14, 0
- Porphyrin and chlorophyll metabolism: 14, 0
- One carbon pool by folate: 14, 0
- Tyrosine metabolism: 14, 0
- Phenylalanine, tyrosine and tryptophan biosynthesis: 13, 0
- Valine, leucine and isoleucine biosynthesis: 13, 0
- Pantothenate and CoA biosynthesis: 12, 0
- Nicotinate and nicotinamide metabolism: 12, 0
- Pentose and glucuronate interconversions: 12, 0
- Folate biosynthesis: 12, 0
- Lysine biosynthesis: 12, 0
- Lipopolysaccharide biosynthesis: 12, 0
- Pyruvate metabolism: 11, 0
- Ubiquinone and other terpenoid-quinone biosynthesis: 11, 0
- Histidine metabolism: 11, 0
- Drug metabolism - other enzymes: 11, 0
- Fructose and mannose metabolism: 10, 0
- Pentose phosphate pathway: 10, 0
- Glycerolipid metabolism: 9, 0
- Valine, leucine and isoleucine degradation: 8, 0
- Glycerophospholipid metabolism: 8, 0
- Tryptophan metabolism: 8, 0
- Peptidoglycan biosynthesis: 8, 0
- Glyoxylate and dicarboxylate metabolism: 7, 0
- Riboflavin metabolism: 7, 0
- Vitamin B6 metabolism: 7, 0
- Streptomycin biosynthesis: 7, 0
- Thiamine metabolism: 7, 0
- Butanoate metabolism: 7, 0
- Fatty Acid Degradation: 7, 0
- Propanoate metabolism: 6, 0
- Inositol phosphate metabolism: 6, 0
- Aminobenzoate degradation: 6, 0
- Sphingolipid metabolism: 6, 0
- Steroid hormone biosynthesis: 6, 0
- Chloroalkane and chloroalkene degradation: 6, 0
- Citrate cycle (TCA cycle): 5, 0
- Phenylalanine metabolism: 5, 0
- Cyanoamino acid metabolism: 5, 0
- D-Glutamine and D-glutamate metabolism: 4, 0
- Taurine and hypotaurine metabolism: 4, 0
- beta-Alanine metabolism: 4, 0
- Glutathione metabolism: 4, 0
- Ascorbate and aldarate metabolism: 4, 0
- Primary bile acid biosynthesis: 4, 0
- Phenylpropanoid biosynthesis: 4, 0
- Benzoate degradation: 4, 0
- Chlorocyclohexane and chlorobenzene degradation: 4, 0
- Sulfur metabolism: 3, 0
- Nitrogen metabolism: 3, 0
- Nitrotoluene degradation: 3, 0
- Drug metabolism - cytochrome P450: 3, 0
- D-Alanine metabolism: 2, 0
- Methane metabolism: 2, 0
- Carbon fixation in photosynthetic organisms: 2, 0
- Biotin metabolism: 2, 0
- L-idonate degradation: 2, 0
- Lysine degradation: 2, 0
- Selenocompound metabolism: 2, 0
- Butirosin and neomycin biosynthesis: 2, 0
- Lipoic acid metabolism: 2, 0
- (aminomethyl)phosphonate degradation: 1, 0
- pyruvate fermentation to acetate and lactate I: 1, 0
- superoxide radicals degradation: 1, 0
- glucose and glucose-1-phosphate degradation: 1, 0
- superpathway of chorismate metabolism: 1, 0
- sorbitol biosynthesis II: 1, 0
- choline-O-sulfate degradation: 1, 0
- Synthesis and degradation of ketone bodies: 1, 0
- superpathway of (Kdo)2-lipid A biosynthesis: 1, 0
- succinoglycan biosynthesis: 1, 0
- 4-hydroxyphenylacetate degradation: 1, 0
- sedoheptulose bisphosphate bypass: 1, 0
- L-lysine biosynthesis I: 1, 0
- Polyketide sugar unit biosynthesis: 1, 0
- phenylmercury acetate degradation: 1, 0
- methylglyoxal degradation VI: 1, 0
- D-Arginine and D-ornithine metabolism: 1, 0
- enterobacterial common antigen biosynthesis: 1, 0
- lactose degradation II: 1, 0
- Polycyclic aromatic hydrocarbon degradation: 1, 0
- Limonene and pinene degradation: 1, 0
- Biosynthesis of ansamycins: 1, 0
- Metabolism of xenobiotics by cytochrome P450: 1, 0
- superpathway of L-arginine and L-ornithine degradation: 1, 0
- long-chain fatty acid activation: 1, 0
- N-Glycan biosynthesis: 1, 0
- Ether lipid metabolism: 1, 0
- Glycosphingolipid biosynthesis - ganglio series: 1, 0
- Penicillin and cephalosporin biosynthesis: 1, 0
- UREA CYCLE: 1, 0
- Biosynthesis of unsaturated fatty acids: 1, 0
- Styrene degradation: 1, 0
- superpathway of cytosolic glycolysis (plants), pyruvate dehydrogenase and TCA cycle: 1, 0
- superpathway of fatty acid biosynthesis II (plant): 1, 0
- palmitate biosynthesis I (animals and fungi): 1, 0
- superpathway of branched chain amino acid biosynthesis: 1, 0
- superpathway of phospholipid biosynthesis I (bacteria): 1, 0
- Flavone and flavonol biosynthesis: 1, 0
- sulfide oxidation III (persulfide dioxygenase): 1, 0
- ketogluconate metabolism: 1, 0
- ATP biosynthesis: 1, 0
- L-leucine degradation I: 1, 0

Biomass reaction Biomass_Bacteria: 54.613 H2O + 59.98 ATP + 0.001787 NAD + 4.5e-05 NADH + 0.000335 NADPH + 0.000112 NADP + 0.000168 CoA + 0.01128 NH3 + 0.000223 FAD + 0.000223 Pyridoxal phosphate + 0.000223 S-Adenosyl-L-methionine + 0.000279 Acetyl-CoA + 0.2557 L-Glutamate + 0.000223 Heme + 0.003008 Mn2+ + 0.5953 Glycine + 0.003008 Zn2+ + 0.4991 L-Alanine + 0.2091 GTP + 0.3334 L-Lysine + 0.2342 L-Aspartate + 0.000223 GSH + 0.00376 Sulfate + 0.2874 L-Arginine + 0.1298 CTP + 0.2557 L-Glutamine + 0.2097 L-Serine + 0.000223 TPP + 0.003008 Cu2+ + 0.1493 L-Methionine + 0.1401 UTP + 0.004512 Ca2+ + 0.05523 L-Tryptophan + 0.18 L-Phenylalanine + 0.134 L-Tyrosine + 3.1e-05 Malonyl-CoA + 9.8e-05 Succinyl-CoA + 0.08899 L-Cysteine + 0.000223 Tetrahydrofolate + 0.004512 Cl- + 0.4378 L-Leucine + 0.02481 dATP + 0.03327 Putrescine + 0.0921 L-Histidine + 0.000223 5-10-Methylenetetrahydrofolate + 0.2148 L-Proline + 0.2342 L-Asparagine + 0.003008 Co2+ + 0.4119 L-Valine + 0.2465 L-Threonine + 0.000223 10-Formyltetrahydrofolate + 0.000223 Chorismate + 0.000223 Riboflavin + 0.02561 dGTP + 0.007519 Mg + 0.006744 Spermidine + 0.2823 L-Isoleucine + 0.000223 5-Methyltetrahydrofolate + 0.02561 dCTP + 0.02481 TTP + 0.000223 Siroheme + 5.5e-05 Bactoprenyl diphosphate + 0.006767 Fe2+ + 0.006767 fe3 + 0.001345 two linked disacharide tripeptide murein units (uncrosslinked, middle of chain) + 0.000605 two disacharide linked murein units, tripeptide crosslinked tetrapeptide (A2pm->D-ala) (middle of chain) + 0.005381 two linked disacharide tetrapeptide murein units (uncrosslinked, middle of chain) + 0.005448 two disacharide linked murein units, tetrapeptide corsslinked tetrapeptide (A2pm->D-ala) (middle of chain) + 0.000673 three disacharide linked murein units (tetrapeptide crosslinked tetrapeptide (A2pm->D-ala) & tetrapeptide corsslinked tetrapeptide (A2pm->D-ala)) (middle of chain) => 59.81 ADP + 58.8062 Phosphate + 0.7498 PPi + 59.81 H+ + Biomass